Purine catabolism in Campylobacter fetus subsp venerealis NCTC 10354
Subsystem of AGORA2 Campylobacter fetus subsp venerealis NCTC 10354, a genome-scale metabolic model of Campylobacter fetus subsp venerealis NCTC 10354, version 2.01. It holds 12 reactions and 9 genes.

1. 5aizc decarboxylase, EC 4.1.1.21
   5-amino-1-(5-phospho-D-ribosyl)imidazole-4-carboxylate + proton => 5-amino-1-(5-phospho-D-ribosyl)imidazole + Carbon dioxide  (cytosol)
   Genes: (unknown gene and CFV354_RS05535) or CFV354_RS05535
   MetaNetX MNXR81638

2. 5-Hydroxyisourate amidohydrolase
   5-Hydroxyisourate + Water <=> 5-Hydroxy-2-oxo-4-ureido-2,5-dihydro-1H-imidazole-5-carboxylate + proton  (cytosol)
   Genes: CFV354_RS07965 or WP_002850458.1

3. 5-Nucleotidase (IMP), EC 3.1.3.5, 3.1.3.99
   Water + IMP => Inosine + hydrogenphosphate  (cytosol)
   Genes: CFV354_RS09360 or CFV354_RS09365
   Rhea 27721; KEGG R01126; MetaNetX MNXR102030

4. Purine-Nucleoside Phosphorylase (Inosine), EC 2.4.2.1, 2.4.2.15
   Inosine + hydrogenphosphate <=> Hypoxanthine + alpha-D-Ribose 1-phosphate  (cytosol)
   Genes: GZ985_RS08905 or nadC
   Rhea 27649; KEGG R01863; MetaNetX MNXR103347

5. Purine-Nucleoside Phosphorylase (Deoxyinosine), EC 2.4.2.1, 2.4.2.4
   Deoxyinosine + hydrogenphosphate <=> 2-Deoxy-D-ribose 1-phosphate + Hypoxanthine  (cytosol)
   Genes: GZ985_RS08905
   Rhea 27753; KEGG R02748; MetaNetX MNXR103348

6. Purine-Nucleoside Phosphorylase (Deoxyadenosine), EC 2.4.2.1
   2-deoxyadenosine + hydrogenphosphate <=> 2-Deoxy-D-ribose 1-phosphate + Adenine  (cytosol)
   Genes: GZ985_RS08905
   Rhea 27745; KEGG R02557; MetaNetX MNXR103344

7. Purine-Nucleoside Phosphorylase (Deoxyguanosine), EC 2.4.2.1, 2.4.2.4
   Deoxyguanosine + hydrogenphosphate <=> 2-Deoxy-D-ribose 1-phosphate + Guanine  (cytosol)
   Genes: GZ985_RS08905
   Rhea 27741; KEGG R01969; MetaNetX MNXR103346

8. Purine-Nucleoside Phosphorylase (Guanosine), EC 2.4.2.1, 2.4.2.15
   Guanosine + hydrogenphosphate <=> Guanine + alpha-D-Ribose 1-phosphate  (cytosol)
   Genes: GZ985_RS08905 or nadC
   Rhea 13236; KEGG R02147; MetaNetX MNXR103345

9. Purine nucleoside:orthophosphate ribosyltransferase
   Nebularine + hydrogenphosphate <=> Purine + alpha-D-Ribose 1-phosphate  (cytosol)
   Genes: GZ985_RS08905

10. 5-Ureido-4-imidazole carboxylate hydrolase
   5-Ureido-4-imidazole carboxylate + Water + 2 proton <=> 4-Amino-5-imidazolecarboxylic acid + Carbon dioxide + Ammonium  (cytosol)
   Genes: CFV354_RS03090

11. Ureidoglycine aminohydrolase, EC 3.5.3.26
   Water + Ureidoglycine <=> Ammonium + (-)-Ureidoglycolate  (cytosol)
   Genes: CFV354_RS03090
   MetaNetX MNXR84385

12. Xanthine phosphoribosyltransferase, reversible, EC 2.4.2.22, 2.4.2.8
   Diphosphate + Xanthosine 5-phosphate <=> 5-Phospho-alpha-D-ribose 1-diphosphate + Xanthine  (cytosol)
   Genes: CFV354_RS03345
   MetaNetX MNXR70076

Genes: CFV354_RS05535, CFV354_RS07965, WP_002850458.1, CFV354_RS09360, CFV354_RS09365, GZ985_RS08905, nadC, CFV354_RS03090, CFV354_RS03345